Coenzyme A biosynthesis in Fluviicoccus keumensis

Class: Cofactor biosynthesis. Proteins placed by automatic annotation (unreviewed entries).

Sub-pathway: CoA from (R)-pantothenate
Step 1 of 5: pantothenate kinase (EC 2.7.1.33). Genes: coaX (EV700_3285, A0A4Q7YFF6)
  (R)-pantothenate + ATP = (R)-4'-phosphopantothenate + ADP + H(+) [RHEA:16373]
Step 3 of 5: phosphopantothenoylcysteine decarboxylase (EC 4.1.1.36); phosphopantothenate--cysteine ligase (CTP) (EC 6.3.2.5). Genes: coaBC (EV700_1370, A0A4Q7ZAQ2)
  N-[(R)-4-phosphopantothenoyl]-L-cysteine + H(+) = (R)-4'-phosphopantetheine + CO2 [RHEA:16793]
  (R)-4'-phosphopantothenate + L-cysteine + CTP = N-[(R)-4-phosphopantothenoyl]-L-cysteine + CMP + diphosphate + H(+) [RHEA:19397]
Step 4 of 5: pantetheine-phosphate adenylyltransferase (EC 2.7.7.3). Genes: coaD (EV700_1156, A0A4Q7Z9M9)
  (R)-4'-phosphopantetheine + ATP + H(+) = 3'-dephospho-CoA + diphosphate [RHEA:19801]
Step 5 of 5: dephospho-CoA kinase (EC 2.7.1.24). Genes: coaE (EV700_0403, A0A4Q7ZBE2)
  3'-dephospho-CoA + ATP = ADP + CoA + H(+) [RHEA:18245]
